AGORA2 Lactobacillus agilis UMNLA4: Pyruvate metabolism
Organism: Lactobacillus agilis UMNLA4
15 reactions and 20 genes.
Reactions are grouped by the subsystem they have in other AGORA2 strains.

1. acetaldehyde dehydrogenase (acetylating) (ACALD), EC 1.2.1.10
   Acetaldehyde + Coenzyme A + Nicotinamide adenine dinucleotide <-> Acetyl-CoA + proton + Nicotinamide adenine dinucleotide - reduced  (cytoplasm)
   Genes: AYP72_RS03960

2. Acetyl-CoA:carbon-dioxide ligase (ADP-forming) (ACCOACL), EC 6.4.1.2
   Acetyl-CoA + Carboxybiotin-carboxyl-carrier protein -> Holocarboxylase (biotin covalent bound to Lys residue of apoC) + Malonyl-CoA  (cytoplasm)
   Genes: AYP72_RS08310 and AYP72_RS08305

3. phosphotransacetylase (PTAr), EC 2.3.1.8
   Acetyl-CoA + hydrogenphosphate <-> Acetyl phosphate + Coenzyme A  (cytoplasm)
   Genes: AYP72_RS09685

4. acetate kinase (ACKr), EC 2.7.2.1
   Acetate + ATP <-> Acetyl phosphate + ADP  (cytoplasm)
   Genes: AYP72_RS10840 or AYP72_RS00815 or AYP72_RS06470

5. acylphosphatase (2) (ACYP_2), EC 3.6.1.7
   Acetyl phosphate + Water -> Acetate + proton + hydrogenphosphate  (cytoplasm)
   Genes: AYP72_RS01415

6. acetoin dehydrogenase (ACTD), EC 1.1.1.5
   (R)-Acetoin + Nicotinamide adenine dinucleotide -> Diacetyl + proton + Nicotinamide adenine dinucleotide - reduced  (cytoplasm)
   Genes: AYP72_RS09405

7. alcohol dehydrogenase (glycerol) (ALCD19), EC 1.1.1.1
   D-Glyceraldehyde + proton + Nicotinamide adenine dinucleotide - reduced <-> Glycerol + Nicotinamide adenine dinucleotide  (cytoplasm)
   Genes: AYP72_RS04270 or AYP72_RS03960 or AYP72_RS07185

8. Dihydroxyacetone phosphotransferase (DHAPT), EC 2.7.1.121
   glycerone + Phosphoenolpyruvate -> Dihydroxyacetone phosphate + Pyruvate  (cytoplasm)
   Genes: AYP72_RS00605 or AYP72_RS00605 or AYP72_RS00600 or AYP72_RS00595

9. D-Lactate Dehydrogenase (LDH_D), EC 1.1.1.28
   D-lactate + Nicotinamide adenine dinucleotide <-> proton + Nicotinamide adenine dinucleotide - reduced + Pyruvate  (cytoplasm)
   Genes: AYP72_RS01065 or AYP72_RS02615

10. pyruvate formate lyase (PFL), EC 2.3.1.54
   Coenzyme A + Pyruvate -> Acetyl-CoA + Formate  (cytoplasm)
   Genes: AYP72_RS06250 or AYP72_RS06245

11. D-Lactate dehydrogenase irreversible (D_LACD), EC 1.1.2.4, 1.1.2.5
   2 Ferricytochrome c + D-lactate -> 2 Ferrocytochrome C + 2 proton + Pyruvate  (cytoplasm)
   Genes: AYP72_RS01065 or AYP72_RS02615

12. D-lactate dehydrogenase (LDH_D2), EC 1.1.2.4
   D-lactate + Ubiquinone-8 -> Pyruvate + Ubiquinol-8  (cytoplasm)
   Genes: AYP72_RS02615 or AYP72_RS01065

13. L-Lactate dehydrogenase, irreversible (L_LACD)
   2 Ferricytochrome c + L-lactate -> 2 Ferrocytochrome C + 2 proton + Pyruvate  (cytoplasm)
   Genes: AYP72_RS07255 or AYP72_RS06560

14. L-Lactate dehydrogenase (ubiquinone) (L_LACD2), EC 1.1.2.3
   L-lactate + Ubiquinone-8 -> Pyruvate + Ubiquinol-8  (cytoplasm)
   Genes: AYP72_RS06560 or AYP72_RS07255

15. L-Lactate dehydrogenase (menaquinone) (L_LACD3), EC 1.1.2.3
   L-lactate + Menaquinone 8 -> Menaquinol 8 + Pyruvate  (cytoplasm)
   Genes: AYP72_RS06560 or AYP72_RS07255

Genes: AYP72_RS03960, AYP72_RS08310, AYP72_RS08305, AYP72_RS10840, AYP72_RS00815, AYP72_RS06470, AYP72_RS09405, AYP72_RS01415, AYP72_RS04270, AYP72_RS07185, AYP72_RS00605, AYP72_RS00600, AYP72_RS00595, AYP72_RS01065, AYP72_RS02615, AYP72_RS07255, AYP72_RS06560, AYP72_RS06250, AYP72_RS06245, AYP72_RS09685